pentose phosphate pathway

Organism: Cicer arietinum ICC4958
Source: Carietinum_icc4958Cyc enzyme list, placed on PMN pathways by enzyme name (computationally predicted pathway/genome database)

Reaction steps:
[pentose phosphate pathway (oxidative branch) I]
1. D-glucopyranose 6-phosphate + NADP+ => 6-phospho D-glucono-1,5-lactone + NADPH + H+ (EC 1.1.1.49; GLU6PDEHYDROG-RXN)
   enzyme: NADP+-dependent glucose-6-phosphate dehydrogenase, encoded by Ca_19242, Ca_05557, Ca_05637, Ca_08000, Ca_04685
2. 6-phospho D-glucono-1,5-lactone + H2O => H+ + D-gluconate 6-phosphate (EC 3.1.1.31; 6PGLUCONOLACT-RXN)
   enzyme: 6-phosphogluconolactonase, encoded by Ca_14241, Ca_14282, Ca_03870, Ca_29355, Ca_10240
3. D-gluconate 6-phosphate + NADP+ => D-ribulose 5-phosphate + CO2 + NADPH (EC 1.1.1.44; RXN-9952)
   enzyme: 6-phosphogluconate dehydrogenase, decarboxylating, encoded by Ca_15592, Ca_20539
[pentose phosphate pathway (non-oxidative branch)]
4. D-ribulose 5-phosphate <=> D-xylulose 5-phosphate (EC 5.1.3.1; RIBULP3EPIM-RXN)
   enzyme: ribulose-phosphate 3-epimerase, encoded by Ca_27441, Ca_27883, Ca_21414
5. D-ribulose 5-phosphate <=> D-ribose 5-phosphate (EC 5.3.1.6; RIB5PISOM-RXN)
   enzyme: ribose-5-phosphate isomerase, encoded by Ca_07672, Ca_07677, Ca_01947, Ca_28935, Ca_10673
6. D-ribose 5-phosphate + D-xylulose 5-phosphate <=> D-sedoheptulose 7-phosphate + D-glyceraldehyde 3-phosphate (EC 2.2.1.1; 1TRANSKETO-RXN)
   enzyme: transketolase, encoded by Ca_28822, Ca_17717, Ca_11831
   follows step 4
7. D-sedoheptulose 7-phosphate + D-glyceraldehyde 3-phosphate <=> β-D-fructofuranose 6-phosphate + D-erythrose 4-phosphate (EC 2.2.1.2; TRANSALDOL-RXN)
   enzyme: transaldolase, encoded by Ca_05967, Ca_14042, Ca_21040
8. D-erythrose 4-phosphate + D-xylulose 5-phosphate <=> β-D-fructofuranose 6-phosphate + D-glyceraldehyde 3-phosphate (EC 2.2.1.1; 2TRANSKETO-RXN)
   enzyme: transketolase, encoded by Ca_28822, Ca_17717, Ca_11831

Genes (26): Ca_19242, Ca_05557, Ca_05637, Ca_08000, Ca_04685, Ca_14241, Ca_14282, Ca_03870, Ca_29355, Ca_10240, Ca_15592, Ca_20539, Ca_27441, Ca_27883, Ca_21414, Ca_07672, Ca_07677, Ca_01947, Ca_28935, Ca_10673, Ca_28822, Ca_17717, Ca_11831, Ca_05967, Ca_14042, Ca_21040

Identifier: PENTOSE-P-PWY
Synonyms: pentose shunt; hexose monophosphate shunt; phosphogluconate pathway; superpathway of oxidative and non-oxidative branches of pentose phosphate pathway
Pathway class: Pentose Phosphate Pathways
Sub-pathways: pentose phosphate pathway (non-oxidative branch); pentose phosphate pathway (oxidative branch) I
Evidence in the reference record: computational

Summary (from the reference record of this pathway):
General Information: The pentose phosphate pathway is an alternative way of oxidizing glucose. This oxidation is coupled with NADPH synthesis. The pathway has two primary reaction sequences: the pentose phosphate pathway (oxidative branch) I and the pentose phosphate pathway (non-oxidative branch). In the former, β-D-glucose 6-phosphate is oxidized to D-ribulose 5-phosphate; this step is the source of reducing equivalents for biosynthesis reactions in the shape of NADPH. The subsequent non-oxidative portion represents a series of transaldolase and transketolase reactions, in which D-ribulose 5-phosphate is converted into β-D-fructofuranose 6-phosphate and D-glyceraldehyde 3-phosphate. As a result this pathway is a source of reducing power and is also important for the conversion of hexoses to pentoses. This pathway is usually understood to be cytosolic. However, it was shown in spinach that the complete set of pentose phosphate pathway enzymes could be found in the chloroplasts of leaf cells, whereas only enzymes covering the first two steps of the pathway could be found in the cytosol [PMID 12228497].
